# Integrated stress response (ISR) signaling pathway - Streptomyces qaidamensis
KEGG pathway stsi04156
Organism: Streptomyces qaidamensis (Prokaryotes > Bacteria > Actinomycetota > Streptomyces)
Projected from a reference pathway through KEGG orthologs, so not all of it need apply to this organism.
Class: Cellular Processes > Cell growth and death

[Genes]
  A4E84_04840: molecular chaperone HtpG [K04079]
  A4E84_28530: molecular chaperone HtpG [K04079]
  A4E84_12865: tRNA-Met [K14230]
  A4E84_18975: tRNA-Met [K14230]
  A4E84_24050: tRNA-Met [K14230]
  A4E84_26690: tRNA-Met [K14230]
  A4E84_26700: tRNA-Met [K14230]
  dnaK (A4E84_21700): molecular chaperone DnaK [K04043]
  dnaK (A4E84_33580): molecular chaperone DnaK [K04043]
  groEL (A4E84_18035): molecular chaperone GroEL [K04077; EC 5.6.1.7]
  groEL (A4E84_24580): molecular chaperone GroEL [K04077; EC 5.6.1.7]
